Organism: Panicum hallii
Source: MapMan bin assignment (PLAZA 5.0)

Genes assigned to this bin (3):
- Pahal.2G131800
- Pahal.5G081900
- Pahal.6G302000

MapMan bin: Protein biosynthesis > ribosome biogenesis > large ribosomal subunit (LSU) > LSU proteome > component RPL10a
Identifier: 17.1.2.1.10
Parent bin: Protein biosynthesis > ribosome biogenesis > large ribosomal subunit (LSU) > LSU proteome
